Organism: marine gamma proteobacterium HTCC2143. Proteins placed by automatic annotation (unreviewed entries).

Sub-pathway: glutathione from L-cysteine and L-glutamate
Step 1 of 2: glutamate--cysteine ligase (EC 6.3.2.2). Genes: gshA (GP2143_16731, A0Y9W6)
  L-cysteine + L-glutamate + ATP = gamma-L-glutamyl-L-cysteine + ADP + phosphate + H(+) [RHEA:13285]
Step 2 of 2: glutathione synthase (EC 6.3.2.3). Genes: gshB (GP2143_16391, A0Y9P8)
  gamma-L-glutamyl-L-cysteine + glycine + ATP = glutathione + ADP + phosphate + H(+) [RHEA:13557]

Pathway: glutathione biosynthesis (sulfur metabolism) in marine gamma proteobacterium HTCC2143.
